(R)-noradrenaline biosynthesis in Podarcis muralis

Class: Catecholamine biosynthesis. Proteins placed by automatic annotation (unreviewed entries).

Sub-pathway: (R)-noradrenaline from dopamine
Step 1 of 1: dopamine beta-monooxygenase (EC 1.14.17.1). Genes: DBH (A0A670KJT1)
  dopamine + 2 L-ascorbate + O2 = (R)-noradrenaline + 2 monodehydro-L-ascorbate radical + H2O [RHEA:19117]
